ecModel_batch_curated (Yeast-Species-GEMs, ec_Lachancea_thermotolerans_GEM): Carbon metabolism
Organism: Lachancea thermotolerans
158 reactions and 91 genes.

1. acetyl-CoA synthetase nuclear (r_0114), EC 6.2.1.1
   acetate + ATP + CoA -> acetyl-CoA + AMP + diphosphate  (nucleus)
   Genes: ACS2

2. cysteine synthase (r_0312), EC 2.5.1.47, 2.5.1.49
   hydrogen sulfide + O-acetyl-L-serine -> acetate + H+ + L-cysteine  (cytoplasm)
   Genes: MET17

3. acetyl-CoA synthetase (No1) (r_0112No1)
   acetate + ATP + CoA + 2.9551e-08 prot_C5DMS2 -> acetyl-CoA + AMP + diphosphate  (cytoplasm)
   Genes: ACS1

4. acetyl-CoA C-acetyltransferase (r_0103), EC 2.3.1.9
   2 acetyl-CoA -> acetoacetyl-CoA + CoA  (cytoplasm)
   Genes: ERG10

5. acetyl-CoA C-acetyltransferase (reversible) (r_0103_REV), EC 2.3.1.9
   acetoacetyl-CoA + CoA -> 2 acetyl-CoA  (cytoplasm)
   Genes: ERG10

6. malate synthase (r_0716), EC 2.3.3.9
   acetyl-CoA + glyoxylate + H2O -> (S)-malate + CoA + H+  (cytoplasm)
   Genes: DAL7 or MLS1

7. malate dehydrogenase, cytoplasmic (r_0714), EC 1.1.1.37
   (S)-malate + NAD -> H+ + NADH + oxaloacetate  (cytoplasm)
   Genes: MDH2

8. phosphoenolpyruvate carboxykinase (r_0884), EC 4.1.1.49
   ATP + oxaloacetate -> ADP + CO2 + phosphoenolpyruvate  (cytoplasm)
   Genes: PCK1

9. enolase (reversible) (r_0366_REV), EC 4.2.1.11
   H2O + phosphoenolpyruvate -> 2-phospho-D-glyceric acid  (cytoplasm)
   Genes: ERR2 or ENO1 or ENO2 or ERR3 or ERR1

10. enolase (r_0366), EC 4.2.1.11
   2-phospho-D-glyceric acid -> H2O + phosphoenolpyruvate  (cytoplasm)
   Genes: ERR2 or ENO1 or ENO2 or ERR3 or ERR1

11. pyruvate kinase (No1) (r_0962No1)
   ADP + H+ + phosphoenolpyruvate + 1.1973e-06 prot_C5DG09 -> ATP + pyruvate  (cytoplasm)
   Genes: PYK2

12. pyruvate carboxylase (No1) (r_0958No1)
   ATP + bicarbonate + pyruvate + 4.6296e-06 prot_C5E2P3 -> ADP + H+ + oxaloacetate + phosphate  (cytoplasm)
   Genes: PYC2

13. malate dehydrogenase, cytoplasmic (reversible) (r_0714_REV), EC 1.1.1.37
   H+ + NADH + oxaloacetate -> (S)-malate + NAD  (cytoplasm)
   Genes: MDH2

14. fumarase, cytoplasmic (reversible) (r_0452_REV), EC 4.2.1.2
   (S)-malate -> fumarate + H2O  (cytoplasm)
   Genes: FUM1

15. fumarase, cytoplasmic (r_0452), EC 4.2.1.2
   fumarate + H2O -> (S)-malate  (cytoplasm)
   Genes: FUM1

16. aspartate transaminase (reversible) (arm) (arm_r_0216_REV)
   L-glutamate + oxaloacetate -> pmet_r_0216_REV  (cytoplasm)
   Genes: AAT2 or AAT1

17. aspartate transaminase (reversible) (No1) (r_0216_REVNo1)
   4.8393e-07 prot_C5DGC6 + pmet_r_0216_REV -> 2-oxoglutarate + L-aspartate  (cytoplasm)
   Genes: AAT2

18. isocitrate dehydrogenase (NADP) (reversible) (r_0659_REV), EC 1.1.1.42
   2-oxoglutarate + CO2 + NADPH -> isocitrate + NADP(+)  (cytoplasm)
   Genes: IDP2

19. isocitrate dehydrogenase (NADP) (r_0659), EC 1.1.1.42
   isocitrate + NADP(+) -> 2-oxoglutarate + CO2 + NADPH  (cytoplasm)
   Genes: IDP2

20. aspartate transaminase (arm) (arm_r_0216)
   2-oxoglutarate + L-aspartate -> pmet_r_0216  (cytoplasm)
   Genes: AAT2 or AAT1

21. aspartate transaminase (No1) (r_0216No1)
   pmet_r_0216 + 8.6266e-07 prot_C5DGC6 -> L-glutamate + oxaloacetate  (cytoplasm)
   Genes: AAT2

22. phosphoserine transaminase (No1) (r_0918No1)
   3-phospho-hydroxypyruvate + L-glutamate + 0.00011156 prot_C5DN86 -> 2-oxoglutarate + 3-phospho-serine  (cytoplasm)
   Genes: SER1

23. L-erythro-4-hydroxyglutamate:2-oxoglutarate aminotransferase (No1) (r_0681No1)
   2-oxoglutarate + erythro-4-hydroxy-L-glutamic acid + 8.6266e-07 prot_C5DGC6 -> 4-hydroxy-2-oxoglutarate + L-glutamate  (cytoplasm)
   Genes: AAT2

24. phosphoserine phosphatase (L-serine) (r_0917), EC 3.1.3.3
   3-phospho-serine + H2O -> L-serine + phosphate  (cytoplasm)
   Genes: SER2

25. glycine hydroxymethyltransferase (r_0502), EC 2.1.2.1
   L-serine + THF -> 5,10-methylenetetrahydrofolate + H2O + L-glycine  (cytoplasm)
   Genes: SHM2

26. glycine hydroxymethyltransferase (reversible) (r_0502_REV), EC 2.1.2.1
   5,10-methylenetetrahydrofolate + H2O + L-glycine -> L-serine + THF  (cytoplasm)
   Genes: SHM2

27. L-serine deaminase (r_0689), EC 4.3.1.17, 4.3.1.19
   L-serine -> ammonium + pyruvate  (cytoplasm)
   Genes: CHA1

28. 5,10-methylenetetrahydrofolate reductase (NADPH) (arm) (arm_r_0080)
   5,10-methylenetetrahydrofolate + 2 H+ + NADPH -> pmet_r_0080  (cytoplasm)
   Genes: MET13 or MET12

29. 5,10-methylenetetrahydrofolate reductase (NADPH) (No1) (r_0080No1)
   pmet_r_0080 + 1.7361e-06 prot_C5E2N6 -> 5-methyltetrahydrofolate + NADP(+)  (cytoplasm)
   Genes: MET13

30. glucose 6-phosphate dehydrogenase (No1) (r_0466No1)
   D-glucose 6-phosphate + NADP(+) + 3.3467e-06 prot_C5E1X3 -> 6-O-phosphono-D-glucono-1,5-lactone + H+ + NADPH  (cytoplasm)
   Genes: ZWF1

31. 6-phosphogluconolactonase (r_0091), EC 3.1.1.31
   6-O-phosphono-D-glucono-1,5-lactone + H2O -> 6-phospho-D-gluconate + H+  (cytoplasm)
   Genes: SOL4 or SOL3

32. phosphogluconate dehydrogenase (No1) (r_0889No1)
   6-phospho-D-gluconate + NADP(+) + 3.8052e-06 prot_C5DD65 -> CO2 + D-ribulose 5-phosphate + NADPH  (cytoplasm)
   Genes: GND2

33. ribose-5-phosphate isomerase (r_0982), EC 5.3.1.6
   D-ribulose 5-phosphate -> ribose-5-phosphate  (cytoplasm)
   Genes: RKI1

34. phosphoribosylpyrophosphate synthetase (r_0916), EC 2.7.6.1
   ATP + ribose-5-phosphate -> AMP + H+ + PRPP  (cytoplasm)
   Genes: (PRS1 and PRS2) or (PRS1 and PRS3) or (PRS1 and PRS4) or (PRS2 and PRS5) or (PRS4 and PRS5)

35. ribose-5-phosphate isomerase (reversible) (r_0982_REV), EC 5.3.1.6
   ribose-5-phosphate -> D-ribulose 5-phosphate  (cytoplasm)
   Genes: RKI1

36. ribulose 5-phosphate 3-epimerase (No1) (r_0984No1)
   D-ribulose 5-phosphate + 2.1368e-07 prot_C5DKN4 -> D-xylulose 5-phosphate  (cytoplasm)
   Genes: RPE1

37. transketolase 1 (No1) (r_1049No1)
   D-xylulose 5-phosphate + ribose-5-phosphate + 2.851e-06 prot_C5DLC4 -> glyceraldehyde 3-phosphate + sedoheptulose 7-phosphate  (cytoplasm)
   Genes: TKL2

38. glyceraldehyde-3-phosphate dehydrogenase (No1) (r_0486No1)
   glyceraldehyde 3-phosphate + NAD + phosphate + 9.5785e-06 prot_C5DNB9 -> 1,3-bisphospho-D-glycerate + H+ + NADH  (cytoplasm)

39. diphosphoglyceromutase (No1) (r_0356No1)
   1,3-bisphospho-D-glycerate + 5.2411e-07 prot_C5DMB1 -> 2,3-bisphospho-D-glyceric acid + H+  (cytoplasm)
   Genes: GPM1

40. diphosphoglyceromutase (reversible) (No1) (r_0356_REVNo1)
   2,3-bisphospho-D-glyceric acid + H+ + 5.2411e-07 prot_C5DMB1 -> 1,3-bisphospho-D-glycerate  (cytoplasm)
   Genes: GPM1

41. phosphoglycerate kinase (No1) (r_0892No1)
   1,3-bisphospho-D-glycerate + ADP + 2.8842e-07 prot_C5E3H6 -> 3-phosphonato-D-glycerate(3-) + ATP  (cytoplasm)
   Genes: PGK1

42. phosphoglycerate dehydrogenase (No1) (r_0891No1)
   3-phosphonato-D-glycerate(3-) + NAD + 8.9318e-07 prot_C5DBS7 -> 3-phospho-hydroxypyruvate + H+ + NADH  (cytoplasm)
   Genes: SER33

43. phosphoglycerate mutase (arm) (arm_r_0893)
   3-phosphonato-D-glycerate(3-) -> pmet_r_0893  (cytoplasm)
   Genes: YOR283W or GPM1

44. phosphoglycerate mutase (No1) (r_0893No1)
   pmet_r_0893 + 5.2411e-07 prot_C5DF76 -> 2-phospho-D-glyceric acid  (cytoplasm)
   Genes: YOR283W

45. phosphoglycerate mutase (reversible) (arm) (arm_r_0893_REV)
   2-phospho-D-glyceric acid -> pmet_r_0893_REV  (cytoplasm)
   Genes: YOR283W or GPM1

46. phosphoglycerate mutase (reversible) (No1) (r_0893_REVNo1)
   5.2411e-07 prot_C5DF76 + pmet_r_0893_REV -> 3-phosphonato-D-glycerate(3-)  (cytoplasm)
   Genes: YOR283W

47. phosphoglycerate kinase (reversible) (No1) (r_0892_REVNo1)
   3-phosphonato-D-glycerate(3-) + ATP + 7.8468e-07 prot_C5E3H6 -> 1,3-bisphospho-D-glycerate + ADP  (cytoplasm)
   Genes: PGK1

48. glyceraldehyde-3-phosphate dehydrogenase (reversible) (No1) (r_0486_REVNo1)
   1,3-bisphospho-D-glycerate + H+ + NADH + 3.7742e-06 prot_C5DNB9 -> glyceraldehyde 3-phosphate + NAD + phosphate  (cytoplasm)

49. transaldolase (No1) (r_1048No1)
   glyceraldehyde 3-phosphate + sedoheptulose 7-phosphate + 2.1368e-05 prot_C5DNI7 -> D-erythrose 4-phosphate + D-fructose 6-phosphate  (cytoplasm)
   Genes: TAL1

50. transketolase 2 (No1) (r_1050No1)
   D-erythrose 4-phosphate + D-xylulose 5-phosphate + 2.851e-06 prot_C5DLC4 -> D-fructose 6-phosphate + glyceraldehyde 3-phosphate  (cytoplasm)
   Genes: TKL2

51. phosphofructokinase (No1) (r_0886No1)
   ATP + D-fructose 6-phosphate + 7.7809e-07 prot_C5DBW5 -> ADP + D-fructose 1,6-bisphosphate + H+  (cytoplasm)
   Genes: PFK1

52. fructose-bisphosphatase (r_0449), EC 3.1.3.11
   D-fructose 1,6-bisphosphate + H2O -> D-fructose 6-phosphate + phosphate  (cytoplasm)
   Genes: FBP1

53. glucose-6-phosphate isomerase (reversible) (No1) (r_0467_REVNo1)
   D-fructose 6-phosphate + 4.2735e-07 prot_C5DII0 -> D-glucose 6-phosphate  (cytoplasm)
   Genes: PGI1

54. glucose-6-phosphate isomerase (No1) (r_0467No1)
   D-glucose 6-phosphate + 2.7778e-07 prot_C5DII0 -> D-fructose 6-phosphate  (cytoplasm)
   Genes: PGI1

55. transaldolase (reversible) (No1) (r_1048_REVNo1)
   D-erythrose 4-phosphate + D-fructose 6-phosphate + 1.213e-05 prot_C5DNI7 -> glyceraldehyde 3-phosphate + sedoheptulose 7-phosphate  (cytoplasm)
   Genes: TAL1

56. fructose-bisphosphate aldolase (reversible) (No1) (r_0450_REVNo1)
   dihydroxyacetone phosphate + glyceraldehyde 3-phosphate + 0.13889 prot_C5DGT9 -> D-fructose 1,6-bisphosphate  (cytoplasm)
   Genes: FBA1

57. fructose-bisphosphate aldolase (No1) (r_0450No1)
   D-fructose 1,6-bisphosphate + 6.0386e-06 prot_C5DGT9 -> dihydroxyacetone phosphate + glyceraldehyde 3-phosphate  (cytoplasm)
   Genes: FBA1

58. triose-phosphate isomerase (No1) (r_1054No1)
   dihydroxyacetone phosphate + 5.5556e-07 prot_C5DDZ8 -> glyceraldehyde 3-phosphate  (cytoplasm)
   Genes: TPI1

59. transketolase 1 (reversible) (No1) (r_1049_REVNo1)
   glyceraldehyde 3-phosphate + sedoheptulose 7-phosphate + 2.851e-06 prot_C5DLC4 -> D-xylulose 5-phosphate + ribose-5-phosphate  (cytoplasm)
   Genes: TKL2

60. ribulose 5-phosphate 3-epimerase (reversible) (No1) (r_0984_REVNo1)
   D-xylulose 5-phosphate + 2.1368e-07 prot_C5DKN4 -> D-ribulose 5-phosphate  (cytoplasm)
   Genes: RPE1

61. transketolase 2 (reversible) (No1) (r_1050_REVNo1)
   D-fructose 6-phosphate + glyceraldehyde 3-phosphate + 2.851e-06 prot_C5DLC4 -> D-erythrose 4-phosphate + D-xylulose 5-phosphate  (cytoplasm)
   Genes: TKL2

62. sedoheptulose 1,7-bisphosphate D-glyceraldehyde-3-phosphate-lyase (reversible) (No1) (r_0990_REVNo1)
   D-erythrose 4-phosphate + dihydroxyacetone phosphate + 0.13889 prot_C5DGT9 -> sedoheptulose 1,7-bisphosphate  (cytoplasm)
   Genes: FBA1

63. sedoheptulose bisphosphatase (r_2126), EC 3.1.3.37
   sedoheptulose 1,7-bisphosphate -> phosphate + sedoheptulose 7-phosphate  (cytoplasm)
   Genes: SHB17

64. phosphofructokinase (s7p) (No1) (r_0887No1)
   ATP + sedoheptulose 7-phosphate + 7.7809e-07 prot_C5DBW5 -> ADP + H+ + sedoheptulose 1,7-bisphosphate  (cytoplasm)
   Genes: PFK1

65. sedoheptulose 1,7-bisphosphate D-glyceraldehyde-3-phosphate-lyase (No1) (r_0990No1)
   sedoheptulose 1,7-bisphosphate + 0.092593 prot_C5DGT9 -> D-erythrose 4-phosphate + dihydroxyacetone phosphate  (cytoplasm)
   Genes: FBA1

66. D-fructose 1-phosphate D-glyceraldehyde-3-phosphate-lyase (reversible) (No1) (r_0322_REVNo1)
   D-glyceraldehyde + dihydroxyacetone phosphate + 0.13889 prot_C5DGT9 -> D-fructose 1-phosphate  (cytoplasm)
   Genes: FBA1

67. D-fructose 1-phosphate D-glyceraldehyde-3-phosphate-lyase (No1) (r_0322No1)
   D-fructose 1-phosphate + 4.5687e-05 prot_C5DGT9 -> D-glyceraldehyde + dihydroxyacetone phosphate  (cytoplasm)
   Genes: FBA1

68. triose-phosphate isomerase (reversible) (No1) (r_1054_REVNo1)
   glyceraldehyde 3-phosphate + 1.6633e-08 prot_C5DDZ8 -> dihydroxyacetone phosphate  (cytoplasm)
   Genes: TPI1

69. phosphoglycerate mutase (reversible) (No2) (r_0893_REVNo2)
   5.2411e-07 prot_C5DMB1 + pmet_r_0893_REV -> 3-phosphonato-D-glycerate(3-)  (cytoplasm)
   Genes: GPM1

70. phosphoglycerate mutase (No2) (r_0893No2)
   5.2411e-07 prot_C5DMB1 + pmet_r_0893 -> 2-phospho-D-glyceric acid  (cytoplasm)
   Genes: GPM1

71. 5,10-methylenetetrahydrofolate reductase (NADPH) (No2) (r_0080No2)
   pmet_r_0080 + 1.7361e-06 prot_C5DIA7 -> 5-methyltetrahydrofolate + NADP(+)  (cytoplasm)
   Genes: MET12

72. aspartate transaminase (No2) (r_0216No2)
   pmet_r_0216 + 8.6266e-07 prot_C5DGI0 -> L-glutamate + oxaloacetate  (cytoplasm)
   Genes: AAT1

73. isocitrate lyase (r_0662), EC 4.1.3.1, 4.1.3.30
   isocitrate -> glyoxylate + succinate  (cytoplasm)
   Genes: ICL1

74. alanine glyoxylate aminotransferase (r_0156), EC 2.6.1.44
   glyoxylate + L-alanine -> L-glycine + pyruvate  (cytoplasm)
   Genes: AGX1

75. cis-aconitate(3-) to isocitrate (reversible) (r_2305_REV), EC 4.2.1.3
   isocitrate -> cis-aconitate + H2O  (cytoplasm)
   Genes: ACO1

76. cis-aconitate(3-) to isocitrate (r_2305), EC 4.2.1.3
   cis-aconitate + H2O -> isocitrate  (cytoplasm)
   Genes: ACO1

77. citrate to cis-aconitate(3-), cytoplasmic (reversible) (r_0303_REV), EC 4.2.1.3
   cis-aconitate + H2O -> citrate  (cytoplasm)
   Genes: ACO1

78. citrate to cis-aconitate(3-), cytoplasmic (r_0303), EC 4.2.1.3
   citrate -> cis-aconitate + H2O  (cytoplasm)
   Genes: ACO1

79. aspartate transaminase (reversible) (No2) (r_0216_REVNo2)
   4.8393e-07 prot_C5DGI0 + pmet_r_0216_REV -> 2-oxoglutarate + L-aspartate  (cytoplasm)
   Genes: AAT1

80. dihydroxyacetone kinase (r_0354), EC 2.7.1.28, 2.7.1.29
   ATP + glycerone -> ADP + dihydroxyacetone phosphate + H+  (cytoplasm)
   Genes: DAK2 or DAK1

81. isocitrate dehydrogenase (NADP+), peroxisomal (r_0661), EC 1.1.1.42
   isocitrate + NADP(+) -> 2-oxoglutarate + CO2 + NADPH  (peroxisome)
   Genes: IDP3

82. aspartate transaminase (No1) (r_0218No1)
   2-oxoglutarate [peroxisome] + L-aspartate [peroxisome] + 8.6266e-07 prot_C5DGC6 [cytoplasm] -> L-glutamate [peroxisome] + oxaloacetate [peroxisome]
   Genes: AAT2

83. tyrosine transaminase (No1) (r_1065No1)
   3-(4-hydroxyphenyl)pyruvate [peroxisome] + L-glutamate [peroxisome] + 4.1459e-07 prot_C5DGC6 [cytoplasm] -> 2-oxoglutarate [peroxisome] + L-tyrosine [peroxisome]
   Genes: AAT2

84. L-erythro-4-hydroxyglutamate:2-oxoglutarate aminotransferase (No1) (r_0683No1)
   2-oxoglutarate [peroxisome] + erythro-4-hydroxy-L-glutamic acid [peroxisome] + 8.6266e-07 prot_C5DGC6 [cytoplasm] -> 4-hydroxy-2-oxoglutarate [peroxisome] + L-glutamate [peroxisome]
   Genes: AAT2

85. aspartate transaminase (reversible) (No1) (r_0218_REVNo1)
   L-glutamate [peroxisome] + oxaloacetate [peroxisome] + 4.8393e-07 prot_C5DGC6 [cytoplasm] -> 2-oxoglutarate [peroxisome] + L-aspartate [peroxisome]
   Genes: AAT2

86. citrate synthase, peroxisomal (r_0301), EC 2.3.3.16
   acetyl-CoA + H2O + oxaloacetate -> citrate + CoA + H+  (peroxisome)
   Genes: CIT2

87. malate dehydrogenase, peroxisomal (reversible) (No1) (r_0715_REVNo1)
   H+ [peroxisome] + NADH [peroxisome] + oxaloacetate [peroxisome] + 3.2413e-08 prot_C5DI45 [cytoplasm] -> (S)-malate [peroxisome] + NAD [peroxisome]
   Genes: MDH3

88. malate dehydrogenase, peroxisomal (No1) (r_0715No1)
   (S)-malate [peroxisome] + NAD [peroxisome] + 1.5432e-05 prot_C5DI45 [cytoplasm] -> H+ [peroxisome] + NADH [peroxisome] + oxaloacetate [peroxisome]
   Genes: MDH3

89. L-threonine deaminase (r_0692), EC 4.3.1.17, 4.3.1.19
   L-threonine -> 2-oxobutanoate + ammonium  (cytoplasm)
   Genes: CHA1

90. malate synthase (r_0717), EC 2.3.3.9
   acetyl-CoA + glyoxylate + H2O -> (S)-malate + CoA + H+  (peroxisome)
   Genes: MLS1

91. O-acetylhomoserine (thiol)-lyase (r_0812), EC 2.5.1.47, 2.5.1.49
   methanethiol + O-acetyl-L-homoserine -> acetate + H+ + L-methionine  (cytoplasm)
   Genes: MET17

92. O-acetylhomoserine (thiol)-lyase (r_0813), EC 2.5.1.47, 2.5.1.49
   hydrogen sulfide + O-acetyl-L-homoserine -> acetate + H+ + L-homocysteine  (cytoplasm)
   Genes: MET17

93. acetyl-CoA synthetase (No1) (r_0113No1)
   acetate [mitochondrion] + ATP [mitochondrion] + CoA [mitochondrion] + 2.9551e-08 prot_C5DMS2 [cytoplasm] -> acetyl-CoA [mitochondrion] + AMP [mitochondrion] + diphosphate [mitochondrion]
   Genes: ACS1

94. acetyl-CoA C-acetyltransferase (r_0104), EC 2.3.1.9
   2 acetyl-CoA -> acetoacetyl-CoA + CoA  (mitochondrion)
   Genes: ERG10

95. acetyl-CoA C-acetyltransferase (reversible) (r_0104_REV), EC 2.3.1.9
   acetoacetyl-CoA + CoA -> 2 acetyl-CoA  (mitochondrion)
   Genes: ERG10

96. citrate synthase (r_0300), EC 2.3.3.1
   acetyl-CoA + H2O + oxaloacetate -> citrate + CoA + H+  (mitochondrion)
   Genes: CIT1

97. citrate to cis-aconitate(3-) (r_0302), EC 4.2.1.3
   citrate -> cis-aconitate + H2O  (mitochondrion)
   Genes: ACO1

98. cis-aconitate(3-) to isocitrate (r_0280), EC 4.2.1.3
   cis-aconitate + H2O -> isocitrate  (mitochondrion)
   Genes: ACO1

99. isocitrate dehydrogenase (NAD+) (r_0658), EC 1.1.1.41
   isocitrate + NAD -> 2-oxoglutarate + CO2 + NADH  (mitochondrion)
   Genes: IDH1 and IDH2

100. L-alanine transaminase (r_0674), EC 2.6.1.2
   2-oxoglutarate + L-alanine -> L-glutamate + pyruvate  (mitochondrion)
   Genes: ALT1

101. L-alanine transaminase (reversible) (r_0674_REV), EC 2.6.1.2
   L-glutamate + pyruvate -> 2-oxoglutarate + L-alanine  (mitochondrion)
   Genes: ALT1

102. L-erythro-4-hydroxyglutamate:2-oxoglutarate aminotransferase (No1) (r_0682No1)
   2-oxoglutarate [mitochondrion] + erythro-4-hydroxy-L-glutamic acid [mitochondrion] + 8.6266e-07 prot_C5DGI0 [cytoplasm] -> 4-hydroxy-2-oxoglutarate [mitochondrion] + L-glutamate [mitochondrion]
   Genes: AAT1

103. aspartate transaminase (No1) (r_0217No1)
   L-glutamate [mitochondrion] + oxaloacetate [mitochondrion] + 4.8393e-07 prot_C5DGI0 [cytoplasm] -> 2-oxoglutarate [mitochondrion] + L-aspartate [mitochondrion]
   Genes: AAT1

104. oxoglutarate dehydrogenase (lipoamide) (No1) (r_0832No1)
   2-oxoglutarate [mitochondrion] + H+ [mitochondrion] + lipoamide [mitochondrion] + 4.2801e-07 prot_C5DBI9 [cytoplasm] + 4.2801e-07 prot_C5DMI7 [cytoplasm] + 4.2801e-07 prot_C5DMW4 [cytoplasm] -> CO2 [mitochondrion] + S(8)-succinyldihydrolipoamide [mitochondrion]
   Genes: KGD2 and LPD1 and KGD1

105. oxoglutarate dehydrogenase (dihydrolipoamide S-succinyltransferase) (No1) (r_0831No1)
   CoA [mitochondrion] + S(8)-succinyldihydrolipoamide [mitochondrion] + 3.0899e-07 prot_C5DBI9 [cytoplasm] + 3.0899e-07 prot_C5DMI7 [cytoplasm] + 3.0899e-07 prot_C5DMW4 [cytoplasm] -> dihydrolipoamide [mitochondrion] + succinyl-CoA [mitochondrion]
   Genes: KGD2 and LPD1 and KGD1

106. glycine-cleavage complex (lipoamide) (arm) (arm_r_0505)
   dihydrolipoamide + NAD -> pmet_r_0505  (mitochondrion)
   Genes: (GCV3 and GCV1 and LPD1 and GCV2) or (KGD2 and LPD1 and KGD1)

107. glycine-cleavage complex (lipoamide) (No1) (r_0505No1)
   3.0899e-07 prot_C5DBI9 [cytoplasm] + 3.0899e-07 prot_C5DEC3 [cytoplasm] + 3.0899e-07 prot_C5DFY8 [cytoplasm] + 3.0899e-07 prot_C5E278 [cytoplasm] + pmet_r_0505 [mitochondrion] -> H+ [mitochondrion] + lipoamide [mitochondrion] + NADH [mitochondrion]
   Genes: GCV3 and GCV1 and LPD1 and GCV2

108. glycine-cleavage complex (lipoamide) (No1) (r_0504No1)
   H+ [mitochondrion] + L-glycine [mitochondrion] + lipoamide [mitochondrion] + 4.2801e-07 prot_C5DBI9 [cytoplasm] + 4.2801e-07 prot_C5DEC3 [cytoplasm] + 4.2801e-07 prot_C5DFY8 [cytoplasm] + 4.2801e-07 prot_C5E278 [cytoplasm] -> CO2 [mitochondrion] + S(8)-aminomethyldihydrolipoamide [mitochondrion]
   Genes: GCV3 and GCV1 and LPD1 and GCV2

109. glycine-cleavage system (lipoamide) (No1) (r_0509No1)
   S(8)-aminomethyldihydrolipoamide [mitochondrion] + THF [mitochondrion] + 3.0899e-07 prot_C5DBI9 [cytoplasm] + 3.0899e-07 prot_C5DEC3 [cytoplasm] + 3.0899e-07 prot_C5DFY8 [cytoplasm] + 3.0899e-07 prot_C5E278 [cytoplasm] -> 5,10-methylenetetrahydrofolate [mitochondrion] + ammonium [mitochondrion] + dihydrolipoamide [mitochondrion]
   Genes: GCV3 and GCV1 and LPD1 and GCV2

110. glycine hydroxymethyltransferase (reversible) (No1) (r_0503_REVNo1)
   5,10-methylenetetrahydrofolate [mitochondrion] + H2O [mitochondrion] + L-glycine [mitochondrion] + 1.7581e-05 prot_C5DNN2 [cytoplasm] -> L-serine [mitochondrion] + THF [mitochondrion]
   Genes: SHM1

111. glycine hydroxymethyltransferase (No1) (r_0503No1)
   L-serine [mitochondrion] + THF [mitochondrion] + 1.8519e-05 prot_C5DNN2 [cytoplasm] -> 5,10-methylenetetrahydrofolate [mitochondrion] + H2O [mitochondrion] + L-glycine [mitochondrion]
   Genes: SHM1

112. glycine cleavage system (No1) (r_0501No1)
   L-glycine [mitochondrion] + NAD [mitochondrion] + THF [mitochondrion] + 3.0899e-07 prot_C5DBI9 [cytoplasm] + 3.0899e-07 prot_C5DEC3 [cytoplasm] + 3.0899e-07 prot_C5DFY8 [cytoplasm] + 3.0899e-07 prot_C5E278 [cytoplasm] -> 5,10-methylenetetrahydrofolate [mitochondrion] + ammonium [mitochondrion] + CO2 [mitochondrion] + NADH [mitochondrion]
   Genes: GCV3 and GCV1 and LPD1 and GCV2

113. glycine-cleavage complex (lipoylprotein) (No1) (r_0506No1)
   H+ [mitochondrion] + L-glycine [mitochondrion] + lipoylprotein [mitochondrion] + 3.0899e-07 prot_C5DBI9 [cytoplasm] + 3.0899e-07 prot_C5DEC3 [cytoplasm] + 3.0899e-07 prot_C5DFY8 [cytoplasm] + 3.0899e-07 prot_C5E278 [cytoplasm] -> CO2 [mitochondrion] + S(8)-aminomethyldihydrolipoylprotein [mitochondrion]
   Genes: GCV3 and GCV1 and LPD1 and GCV2

114. glycine-cleavage complex (lipoylprotein) (No1) (r_0507No1)
   S(8)-aminomethyldihydrolipoylprotein [mitochondrion] + THF [mitochondrion] + 3.0899e-07 prot_C5DBI9 [cytoplasm] + 3.0899e-07 prot_C5DEC3 [cytoplasm] + 3.0899e-07 prot_C5DFY8 [cytoplasm] + 3.0899e-07 prot_C5E278 [cytoplasm] -> 5,10-methylenetetrahydrofolate [mitochondrion] + ammonium [mitochondrion] + dihydrolipoylprotein [mitochondrion]
   Genes: GCV3 and GCV1 and LPD1 and GCV2

115. glycine-cleavage complex (lipoylprotein) (No1) (r_0508No1)
   dihydrolipoylprotein [mitochondrion] + NAD [mitochondrion] + 3.0899e-07 prot_C5DBI9 [cytoplasm] + 3.0899e-07 prot_C5DEC3 [cytoplasm] + 3.0899e-07 prot_C5DFY8 [cytoplasm] + 3.0899e-07 prot_C5E278 [cytoplasm] -> H+ [mitochondrion] + lipoylprotein [mitochondrion] + NADH [mitochondrion]
   Genes: GCV3 and GCV1 and LPD1 and GCV2

116. glycine-cleavage complex (lipoamide) (No2) (r_0505No2)
   3.0899e-07 prot_C5DBI9 [cytoplasm] + pmet_r_0505 [mitochondrion] + 3.0899e-07 prot_C5DMI7 [cytoplasm] + 3.0899e-07 prot_C5DMW4 [cytoplasm] -> H+ [mitochondrion] + lipoamide [mitochondrion] + NADH [mitochondrion]
   Genes: KGD2 and LPD1 and KGD1

117. succinate-CoA ligase (ADP-forming) (No1) (r_1022No1)
   ADP [mitochondrion] + phosphate [mitochondrion] + succinyl-CoA [mitochondrion] + 1.382e-06 prot_C5DLP8 [cytoplasm] + 1.382e-06 prot_C5E1Z5 [cytoplasm] -> ATP [mitochondrion] + CoA [mitochondrion] + succinate [mitochondrion]
   Genes: LSC2 and LSC1

118. succinate dehydrogenase (ubiquinone-6) (arm) (arm_r_1021)
   succinate + ubiquinone-6 -> pmet_r_1021  (mitochondrion)
   Genes: (SDH4 and YJL045W and SDH3 and SDH2) or (SDH4 and SDH3 and SDH1 and SDH2) or (SHH4 and YJL045W and SDH3 and SDH2)

119. succinate dehydrogenase (ubiquinone-6) (No1) (r_1021No1)
   pmet_r_1021 [mitochondrion] + 1.6633e-06 prot_C5DGD0 [cytoplasm] + 1.6633e-06 prot_C5DHN3 [cytoplasm] + 1.6633e-06 prot_C5DL04 [cytoplasm] -> fumarate [mitochondrion] + ubiquinol-6 [mitochondrion]
   Genes: SDH4 and SDH3 and SDH2

120. fumarase (r_0451), EC 4.2.1.2
   fumarate + H2O -> (S)-malate  (mitochondrion)
   Genes: FUM1

121. malic enzyme (NAD) (r_0718), EC 1.1.1.38
   (S)-malate + NAD -> CO2 + NADH + pyruvate  (mitochondrion)
   Genes: MAE1

122. pyruvate dehydrogenase (No1) (r_0961No1)
   CoA [mitochondrion] + NAD [mitochondrion] + pyruvate [mitochondrion] + 3.9739e-06 prot_C5DBI9 [cytoplasm] + 3.9739e-06 prot_C5DCC4 [cytoplasm] + 3.9739e-06 prot_C5DMH5 [cytoplasm] + 3.9739e-06 prot_C5DN45 [cytoplasm] + 3.9739e-06 prot_C5E2N9 [cytoplasm] -> acetyl-CoA [mitochondrion] + CO2 [mitochondrion] + NADH [mitochondrion]
   Genes: PDB1 and PDA1 and LPD1 and PDX1 and LAT1

123. malic enzyme (NADP) (r_0719), EC 1.1.1.38
   (S)-malate + NADP(+) -> CO2 + NADPH + pyruvate  (mitochondrion)
   Genes: MAE1

124. fumarase (reversible) (r_0451_REV), EC 4.2.1.2
   (S)-malate -> fumarate + H2O  (mitochondrion)
   Genes: FUM1

125. succinate dehydrogenase (ubiquinone-6) (reversible) (arm) (arm_r_1021_REV)
   fumarate + ubiquinol-6 -> pmet_r_1021_REV  (mitochondrion)
   Genes: (SDH4 and YJL045W and SDH3 and SDH2) or (SDH4 and SDH3 and SDH1 and SDH2) or (SHH4 and YJL045W and SDH3 and SDH2)

126. succinate dehydrogenase (ubiquinone-6) (reversible) (No1) (r_1021_REVNo1)
   3.4897e-06 prot_C5DGD0 [cytoplasm] + 3.4897e-06 prot_C5DHN3 [cytoplasm] + 3.4897e-06 prot_C5DL04 [cytoplasm] + pmet_r_1021_REV [mitochondrion] -> succinate [mitochondrion] + ubiquinone-6 [mitochondrion]
   Genes: SDH4 and SDH3 and SDH2

127. succinate dehydrogenase (ubiquinone-6) (reversible) (No2) (r_1021_REVNo2)
   3.4897e-06 prot_C5DGD0 [cytoplasm] + 3.4897e-06 prot_C5DHN3 [cytoplasm] + 3.4897e-06 prot_C5DL04 [cytoplasm] + 3.4897e-06 prot_C5DMB5 [cytoplasm] + pmet_r_1021_REV [mitochondrion] -> succinate [mitochondrion] + ubiquinone-6 [mitochondrion]
   Genes: SDH4 and SDH3 and SDH1 and SDH2

128. succinate dehydrogenase (ubiquinone-6) (reversible) (No3) (r_1021_REVNo3)
   3.4897e-06 prot_C5DGD0 [cytoplasm] + 3.4897e-06 prot_C5DHN3 [cytoplasm] + pmet_r_1021_REV [mitochondrion] -> succinate [mitochondrion] + ubiquinone-6 [mitochondrion]
   Genes: SDH3 and SDH2

129. malate dehydrogenase (No1) (r_0713No1)
   (S)-malate [mitochondrion] + NAD [mitochondrion] + 1.5432e-05 prot_C5DDI2 [cytoplasm] -> H+ [mitochondrion] + NADH [mitochondrion] + oxaloacetate [mitochondrion]
   Genes: MDH1

130. malate dehydrogenase (reversible) (No1) (r_0713_REVNo1)
   H+ [mitochondrion] + NADH [mitochondrion] + oxaloacetate [mitochondrion] + 3.2413e-08 prot_C5DDI2 [cytoplasm] -> (S)-malate [mitochondrion] + NAD [mitochondrion]
   Genes: MDH1

131. succinate dehydrogenase (ubiquinone-6) (No2) (r_1021No2)
   pmet_r_1021 [mitochondrion] + 1.6633e-06 prot_C5DGD0 [cytoplasm] + 1.6633e-06 prot_C5DHN3 [cytoplasm] + 1.6633e-06 prot_C5DL04 [cytoplasm] + 1.6633e-06 prot_C5DMB5 [cytoplasm] -> fumarate [mitochondrion] + ubiquinol-6 [mitochondrion]
   Genes: SDH4 and SDH3 and SDH1 and SDH2

132. succinate dehydrogenase (ubiquinone-6) (No3) (r_1021No3)
   pmet_r_1021 [mitochondrion] + 1.6633e-06 prot_C5DGD0 [cytoplasm] + 1.6633e-06 prot_C5DHN3 [cytoplasm] -> fumarate [mitochondrion] + ubiquinol-6 [mitochondrion]
   Genes: SDH3 and SDH2

133. cis-aconitate(3-) to isocitrate (reversible) (r_0280_REV), EC 4.2.1.3
   isocitrate -> cis-aconitate + H2O  (mitochondrion)
   Genes: ACO1

134. citrate to cis-aconitate(3-) (reversible) (r_0302_REV), EC 4.2.1.3
   cis-aconitate + H2O -> citrate  (mitochondrion)
   Genes: ACO1

135. isocitrate dehydrogenase (No1) (r_2131No1)
   isocitrate [mitochondrion] + NADP(+) [mitochondrion] + 4.7646e-06 prot_C5E3B7 [cytoplasm] -> 2-oxoglutarate [mitochondrion] + CO2 [mitochondrion] + NADPH [mitochondrion]
   Genes: IDP1

136. aldehyde dehydrogenase (2-methylbutanol, NAD) (No1) (r_0166No1)
   2-methylbutanal + H+ + NADH + 8.0515e-06 prot_C5E209 -> 2-methylbutanol + NAD  (cytoplasm)
   Genes: SFA1

137. aldehyde dehydrogenase (2-phenylethanol, NAD) (No1) (r_0169No1)
   H+ + NADH + phenylacetaldehyde + 8.0515e-06 prot_C5E209 -> 2-phenylethanol + NAD  (cytoplasm)
   Genes: SFA1

138. aldehyde dehydrogenase (isoamyl alcohol, NAD) (No1) (r_0179No1)
   3-methylbutanal + H+ + NADH + 8.0515e-06 prot_C5E209 -> isoamylol + NAD  (cytoplasm)
   Genes: SFA1

139. aldehyde dehydrogenase (isobutyl alcohol, NAD) (No1) (r_0182No1)
   H+ + isobutyraldehyde + NADH + 8.0515e-06 prot_C5E209 -> isobutanol + NAD  (cytoplasm)
   Genes: SFA1

140. aldehyde dehydrogenase (tryptophol, NAD) (No1) (r_0186No1)
   H+ + indol-3-ylacetaldehyde + NADH + 8.0515e-06 prot_C5E209 -> NAD + tryptophol  (cytoplasm)
   Genes: SFA1

141. catalase (No1) (r_0255No1)
   2 hydrogen peroxide + 3.268e-10 prot_C5DLD8 -> 2 H2O + oxygen  (cytoplasm)
   Genes: CTT1

142. catalase (No1) (r_0256No1)
   2 hydrogen peroxide [peroxisome] + 1.2346e-07 prot_C5DID4 [cytoplasm] -> 2 H2O [peroxisome] + oxygen [peroxisome]
   Genes: CTA1

143. hexokinase (D-fructose:ATP) (arm) (arm_r_0533)
   ATP + D-fructose -> pmet_r_0533  (cytoplasm)
   Genes: YLR446W or HXK1 or HXK2

144. hexokinase (D-fructose:ATP) (No1) (r_0533No1)
   pmet_r_0533 + 4.9781e-06 prot_C5DFN3 -> ADP + D-fructose 6-phosphate + H+  (cytoplasm)
   Genes: YLR446W

145. hexokinase (D-fructose:ATP) (No2) (r_0533No2)
   pmet_r_0533 + 4.9781e-06 prot_C5DLG0 -> ADP + D-fructose 6-phosphate + H+  (cytoplasm)
   Genes: HXK2

146. hexokinase (D-glucose:ATP) (arm) (arm_r_0534)
   ATP + D-glucose -> pmet_r_0534  (cytoplasm)
   Genes: YLR446W or GLK1 or HXK1 or HXK2

147. hexokinase (D-glucose:ATP) (No1) (r_0534No1)
   4.9781e-06 prot_C5DFN3 + pmet_r_0534 -> ADP + D-glucose 6-phosphate + H+  (cytoplasm)
   Genes: YLR446W

148. hexokinase (D-glucose:ATP) (No2) (r_0534No2)
   4.9781e-06 prot_C5DLG0 + pmet_r_0534 -> ADP + D-glucose 6-phosphate + H+  (cytoplasm)

149. hexokinase (D-mannose:ATP) (arm) (arm_r_0535)
   ATP + D-mannose -> pmet_r_0535  (cytoplasm)
   Genes: YLR446W or HXK1 or HXK2

150. hexokinase (D-mannose:ATP) (No1) (r_0535No1)
   4.9781e-06 prot_C5DFN3 + pmet_r_0535 -> ADP + D-mannose 6-phosphate + H+  (cytoplasm)
   Genes: YLR446W

151. hexokinase (D-mannose:ATP) (No2) (r_0535No2)
   4.9781e-06 prot_C5DLG0 + pmet_r_0535 -> ADP + D-mannose 6-phosphate + H+  (cytoplasm)
   Genes: HXK2

152. L-threonine deaminase (No1) (r_0693No1)
   L-threonine [mitochondrion] + 9.6787e-07 prot_C5DCQ0 [cytoplasm] -> 2-oxobutanoate [mitochondrion] + ammonium [mitochondrion]
   Genes: ILV1

153. tetrahydrofolate aminomethyltransferase (No1) (r_1030No1)
   5,10-methenyl-THF [mitochondrion] + H2O [mitochondrion] + 3.0899e-07 prot_C5DBI9 [cytoplasm] + 3.0899e-07 prot_C5DEC3 [cytoplasm] + 3.0899e-07 prot_C5DFY8 [cytoplasm] + 3.0899e-07 prot_C5E278 [cytoplasm] -> 5-formyltetrahydrofolic acid [mitochondrion] + H+ [mitochondrion]
   Genes: GCV3 and GCV1 and LPD1 and GCV2

154. formaldehyde dehydrogenase (No1) (r_0443No1)
   formaldehyde + glutathione + NAD + 0.0010404 prot_C5E209 -> H+ + NADH + S-formylglutathione  (cytoplasm)
   Genes: SFA1

155. S-formylglutathione hydralase (No1) (r_0987No1)
   H2O + S-formylglutathione + 9.7466e-06 prot_C5E375 -> formate + glutathione + H+  (cytoplasm)
   Genes: YJL068C

156. S-formylglutathione hydralase (reversible) (No1) (r_0987_REVNo1)
   formate + glutathione + H+ + 2.3946e-06 prot_C5E375 -> H2O + S-formylglutathione  (cytoplasm)
   Genes: YJL068C

157. itaconate-CoA ligase (ADP-forming) (No1) (r_0668No1)
   ATP [mitochondrion] + CoA [mitochondrion] + itaconate [mitochondrion] + 4.7241e-06 prot_C5DLP8 [cytoplasm] + 4.7241e-06 prot_C5E1Z5 [cytoplasm] -> ADP [mitochondrion] + itaconyl-CoA [mitochondrion] + phosphate [mitochondrion]
   Genes: LSC2 and LSC1

158. itaconate-CoA ligase (ADP-forming) (reversible) (No1) (r_0668_REVNo1)
   ADP [mitochondrion] + itaconyl-CoA [mitochondrion] + phosphate [mitochondrion] + 1.2626e-05 prot_C5DLP8 [cytoplasm] + 1.2626e-05 prot_C5E1Z5 [cytoplasm] -> ATP [mitochondrion] + CoA [mitochondrion] + itaconate [mitochondrion]
   Genes: LSC2 and LSC1

Genes: SOL4, SOL3, ERG10, ACS2, AGX1, ACO1, CIT1, CIT2, MET17, DAK2, DAK1, ERR2, ENO1, ENO2, ERR3, ERR1, FBP1, FUM1, SHM2, IDH1, IDH2, IDP2, IDP3, ICL1, ALT1, CHA1, MDH2, DAL7, MLS1, MAE1, PCK1, PRS1, PRS2, PRS3, PRS4, PRS5, SER2, RKI1, SHB17, MET13, MET12, ACS1, SFA1, AAT2, AAT1, CTT1, CTA1, FBA1, GPM1, ZWF1, PGI1, GCV3, GCV1, LPD1, GCV2, SHM1, KGD2, KGD1, YLR446W, HXK1, HXK2, GLK1, LSC2, LSC1, ILV1, MDH1, MDH3, PFK1, GND2, SER33, PGK1, YOR283W, SER1, PYC2, PDB1, PDA1, PDX1, LAT1, PYK2, RPE1, YJL068C, SDH4, YJL045W, SDH3, SDH2, SDH1, SHH4, TAL1, TKL2, TPI1, IDP1